Malonyl-CoA biosynthesis in Desulfosudis oleivorans Hxd3

Class: Lipid metabolism. Proteins placed by automatic annotation (unreviewed entries).

Other members. Genes: Dole_2179 (A8ZUF1)
